One subsystem of Model Exported from COBRA Toolbox (emilpaulitz/PCM), a genome-scale metabolic model of Adiantum capillus-veneris: 3 reactions and 24 genes.

reaction | equation | compartment | EC | gene rule | PMID
L-Valine:2-oxoglutarate aminotransferase | alpha-Ketoglutarate, 2-Oxoglutarate + L-Valine <-> Glutamate + 3-Methyl-2-oxobutanoate | chloroplast | 2.6.1.42 | LOC147460602 [GOP47_0002530] | -
(S)-3-hydroxyisobutyryl-CoA hydro-lyase | H2O, water + 2-Methylprop-2-enoyl-CoA <-> (S)-3-Hydroxyisobutyryl-CoA | chloroplast | 4.2.1.17 | Naga_100220g12 or Naga_100034g21 or Naga_100466g3 or Naga_100113g7 or Naga_100196g7 or Naga_100268g10 or Naga_100001g38 or Naga_100006g36 or Naga_100006g32 | -
(S)-3-hydroxyisobutyryl-CoA hydrolase | H2O, water + (S)-3-Hydroxyisobutyryl-CoA -> Coenzyme A + 4 H+, proton + (S)-3-Hydroxyisobutyrate | chloroplast | 3.1.2.4 | Potri.006G264200 or Potri.010G170200 or Potri.006G277300 or Potri.018G018800 or Potri.T131000 or Potri.018G004100 or Potri.T151600 or Potri.002G057700 or Potri.001G156900 or Potri.018G004200 or Potri.006G264250 or Potri.014G057400 or Potri.014G179000 or Potri.006G155700 | -

Genes: LOC147460602, Naga_100220g12, Naga_100034g21, Naga_100466g3, Naga_100113g7, Naga_100196g7, Naga_100268g10, Naga_100001g38, Naga_100006g36, Naga_100006g32, Potri.006G264200, Potri.010G170200, Potri.006G277300, Potri.018G018800, Potri.T131000, Potri.018G004100, Potri.T151600, Potri.002G057700, Potri.001G156900, Potri.018G004200, Potri.006G264250, Potri.014G057400, Potri.014G179000, Potri.006G155700

Subsystem: MetaCyc:L-valine degradation I